Pathway: Sphingolipid metabolism - Treponema brennaborense
KEGG pathway tbe00600
Organism: Treponema brennaborense (Prokaryotes > Bacteria > Spirochaetota > Treponema)
The steps and any description are KEGG's general ones. This genome's genes are matched to them by orthology.
Only part of this genome's gene assignments is listed here.
Class: Metabolism > Lipid metabolism

[Reactions]
Digalactosylceramide => Galactosylceramide. Digalactosylceramide + H2O <=> Galactosylceramide + D-Galactose (R04019, EC 3.2.1.22). Catalysed by alpha-galactosidase: Trebr_0042.
Glucosylceramide => N-Acylsphingosine. Glucosylceramide + H2O <=> D-Glucose + N-Acylsphingosine (R01498, EC 3.2.1.45). Catalysed by glucosylceramidase: Trebr_0326, Trebr_2488.
Gangliotriaosylceramide-II3 sulfate => Lactosylceramide sulfate. Gangliotriaosylceramide-II3 sulfate + H2O <=> Lactosylceramide sulfate + N-Acetyl-D-galactosamine (R12963, EC 3.2.1.52). Catalysed by hexosaminidase: Trebr_1627.
Globoside => alpha-D-Galactosyl-(1->4)-beta-D-galactosyl-(1->4)-beta-D-glucosyl-(1<->1)-ceramide. alpha-D-Galactosyl-(1->4)-beta-D-galactosyl-(1->4)-beta-D-glucosyl-(1<->1)-ceramide + N-Acetyl-D-galactosamine <=> Globoside + H2O (R04184, EC 3.2.1.52). Catalysed by hexosaminidase: Trebr_1627.
alpha-D-Galactosyl-(1->4)-beta-D-galactosyl-(1->4)-beta-D-glucosyl-(1<->1)-ceramide => Lactosylceramide. alpha-D-Galactosyl-(1->4)-beta-D-galactosyl-(1->4)-beta-D-glucosyl-(1<->1)-ceramide + H2O <=> D-Galactose + Lactosylceramide (R03618, EC 3.2.1.22). Catalysed by alpha-galactosidase: Trebr_0042.
N-Acetyl-D-galactosaminyl-(N-acetylneuraminyl)-D-galactosyl-D-glucosylceramide => GM3. N-Acetyl-D-galactosaminyl-(N-acetylneuraminyl)-D-galactosyl-D-glucosylceramide + H2O <=> GM3 + N-Acetyl-D-galactosamine (R04586, EC 3.2.1.52). Catalysed by hexosaminidase: Trebr_1627.
GA2 => Lactosylceramide. GA2 + H2O <=> Lactosylceramide + N-Acetyl-D-galactosamine (R03492, EC 3.2.1.52). Catalysed by hexosaminidase: Trebr_1627.
D-Glucosylsphingosine => Sphingosine. D-Glucosylsphingosine + H2O <=> D-Glucose + Sphingosine (R13178, EC 3.2.1.45). Catalysed by glucosylceramidase: Trebr_0326, Trebr_2488.
